1-deoxy-D-xylulose 5-phosphate biosynthesis in Plasmodium yoelii yoelii

Class: Metabolic intermediate biosynthesis. Proteins placed by automatic annotation (unreviewed entries).

Other members. Genes: PY04970 (Q7REU3)
